A KEGG organism pathway
Organism: Bacteroides caecimuris (Prokaryotes > Bacteria > Bacteroidota > Bacteroides)
Genes are placed on KEGG's reference pathway by orthology. The organism may not use every step.
Only part of this genome's gene assignments is listed here.

## Reaction sequence 1
(1) UDP-glucose <=> UDP-alpha-D-galactose (R00291, EC 5.1.3.2). Catalysed by UDP-glucose 4-epimerase: A4V03_09800.
(2) UDP-alpha-D-galactose <=> UDP-alpha-D-galactofuranose (R00505, EC 5.4.99.9). Catalysed by UDP-galactopyranose mutase: A4V03_11615.

## Reaction sequence 2 (genes listed for only part of it)
(1) D-Galactose <=> alpha-D-Galactose (R10619, EC 5.1.3.3). Catalysed by aldose 1-epimerase: A4V03_06545, A4V03_06600, A4V03_19840.
(2) alpha-D-Galactose => alpha-D-Galactose 1-phosphate. ATP + alpha-D-Galactose <=> ADP + alpha-D-Galactose 1-phosphate (R01092, EC 2.7.1.6). Catalysed by galactokinase: A4V03_06590.
(3) alpha-D-Galactose 1-phosphate + UDP-glucose <=> UDP-alpha-D-galactose + D-Glucose 1-phosphate. Reaction R00955.
(4) UDP-alpha-D-galactose <=> UDP-glucose. Reaction R00291 (A4V03_09800), as in step 1 of reaction sequence 1.

## Further reactions
D-Tagatose 6-phosphate <=> D-Tagatose 1,6-bisphosphate. D-Tagatose 6-phosphate + ATP <=> D-Tagatose 1,6-bisphosphate + ADP (R03236, EC 2.7.1.11). Catalysed by 6-phosphofructokinase 1: A4V03_13445; ATP-dependent phosphofructokinase / diphosphate-dependent phosphofructokinase: A4V03_19170.
D-Tagatose 6-phosphate <=> D-Tagatose 1,6-bisphosphate. CTP + D-Tagatose 6-phosphate <=> CDP + D-Tagatose 1,6-bisphosphate (R03237, EC 2.7.1.11). Catalysed by 6-phosphofructokinase 1: A4V03_13445.
D-Tagatose 6-phosphate <=> D-Tagatose 1,6-bisphosphate. UTP + D-Tagatose 6-phosphate <=> UDP + D-Tagatose 1,6-bisphosphate (R03238, EC 2.7.1.11). Catalysed by 6-phosphofructokinase 1: A4V03_13445.
D-Tagatose 6-phosphate <=> D-Tagatose 1,6-bisphosphate. ITP + D-Tagatose 6-phosphate <=> IDP + D-Tagatose 1,6-bisphosphate (R03239, EC 2.7.1.11). Catalysed by 6-phosphofructokinase 1: A4V03_13445.
D-Galactose <=> D-Tagatose (R13545, EC 5.3.1.4). Catalysed by L-arabinose isomerase: A4V03_06525.
Lactose => alpha-D-Glucose + D-Galactose. Lactose + H2O <=> alpha-D-Glucose + D-Galactose (R01678, EC 3.2.1.23). Catalysed by beta-galactosidase: A4V03_02660, A4V03_04770, A4V03_19060.
alpha-D-Glucose <=> alpha-D-Glucose 6-phosphate. ATP + alpha-D-Glucose <=> ADP + alpha-D-Glucose 6-phosphate (R01786, EC 2.7.1.2). Catalysed by glucokinase: A4V03_04705, A4V03_15525, A4V03_19015.
Galactan => D-Galactose. Galactan + H2O <=> D-Galactose + Galactan (R01105, EC 3.2.1.23). Catalysed by beta-galactosidase: A4V03_02660, A4V03_04770, A4V03_19060; beta-galactosidase: A4V03_00420, A4V03_02285.
alpha-D-Galactosyl-(1->3)-1D-myo-inositol <=> D-Galactose + myo-Inositol. alpha-D-Galactosyl-(1->3)-1D-myo-inositol + H2O <=> myo-Inositol + D-Galactose (R01194, EC 3.2.1.22). Catalysed by alpha-galactosidase: A4V03_00060, A4V03_14955, A4V03_18990, A4V03_18995, A4V03_19440.
Raffinose => Sucrose. Raffinose + H2O <=> D-Galactose + Sucrose (R01103, EC 3.2.1.22). Catalysed by alpha-galactosidase: A4V03_00060, A4V03_14955, A4V03_18990, A4V03_18995, A4V03_19440.
Sucrose => D-Glucose + D-Fructose. Sucrose + H2O <=> D-Fructose + D-Glucose (R00801, EC 3.2.1.20). Catalysed by alpha-glucosidase: A4V03_01745, A4V03_05630, A4V03_14780, A4V03_14920, A4V03_14930, A4V03_17945.
Melibiose => D-Galactose + D-Glucose. Melibiose + H2O <=> D-Galactose + D-Glucose (R01101, EC 3.2.1.22). Catalysed by alpha-galactosidase: A4V03_00060, A4V03_14955, A4V03_18990, A4V03_18995, A4V03_19440.
Stachyose => D-Galactose + Raffinose. Stachyose + H2O <=> Raffinose + D-Galactose (R03634, EC 3.2.1.22). Catalysed by alpha-galactosidase: A4V03_00060, A4V03_14955, A4V03_18990, A4V03_18995, A4V03_19440.
D-Gal alpha 1->6D-Gal alpha 1->6D-Glucose => Melibiose + D-Galactose. D-Gal alpha 1->6D-Gal alpha 1->6D-Glucose + H2O <=> D-Galactose + Melibiose (R05549, EC 3.2.1.22). Catalysed by alpha-galactosidase: A4V03_00060, A4V03_14955, A4V03_18990, A4V03_18995, A4V03_19440.
D-Glucose 1-phosphate <=> alpha-D-Glucose 6-phosphate (R00959, EC 5.4.2.2). Catalysed by phosphoglucomutase: A4V03_11580.
3-beta-D-Galactosyl-sn-glycerol <=> Glycerol + D-Galactose. 3-beta-D-Galactosyl-sn-glycerol + H2O <=> D-Galactose + Glycerol (R01104, EC 3.2.1.22). Catalysed by alpha-galactosidase: A4V03_00060, A4V03_14955, A4V03_18990, A4V03_18995, A4V03_19440.
Epimelibiose <=> D-Mannose + D-Galactose. Epimelibiose + H2O <=> D-Mannose + D-Galactose (R01329, EC 3.2.1.22). Catalysed by alpha-galactosidase: A4V03_00060, A4V03_14955, A4V03_18990, A4V03_18995, A4V03_19440.
Melibiitol <=> D-Sorbitol + D-Galactose. Melibiitol + H2O <=> D-Sorbitol + D-Galactose (R02926, EC 3.2.1.22). Catalysed by alpha-galactosidase: A4V03_00060, A4V03_14955, A4V03_18990, A4V03_18995, A4V03_19440.

Name of this pathway: Galactose metabolism - Bacteroides caecimuris
KEGG pathway bcae00052
Class: Metabolism > Carbohydrate metabolism

## Modules complete in this genome
UDP-Galf biosynthesis, UDP-Glc => UDP-Galf (M01004)
